Type III secretion system in Croceibacter atlanticus HTCC2559

Genome GCF_000196315.1 (Bacteroidota); 2 of 37 orthologous groups present.

- MltE, Lytic murein transglycosylase or regulatory protein (may contain LysM/invasin domain), includes type III secretion system proteins IagB/IpgF/YsaH (COG0741): CA2559_RS03320 (WP_013186427.1, 523 aa), CA2559_RS12685 (WP_013188311.1, 311 aa)
- YopM, Type III secretion system effector YopM, contains leucine-rich repeats (COG4886): CA2559_RS09080 (WP_013187581.1, 307 aa)
Not found in this genome: FlgN (COG3418), LcrH (COG6021), LcrQ (COG6030), SctA (COG6009), SctB (COG6010), SctD (COG6011), SctE (COG5613), SctF (COG6012), SctG (COG3126), SctI (COG6013), SctJ (COG4669), SctK (COG6014), SctL (COG1317), SctN (COG1157), SctO (COG6015), SctP (COG6016), SctQ (COG1886), SctR (COG4790), SctS (COG4794), SctT (COG4791), SctU (COG4792), SctV (COG4789), SctW (COG6017), SycN (COG6023), TyeA (COG6024), YlqH (COG2257), YopE (COG6025), YopH (COG5599), YopP (COG6026), YopR (COG6028), YopT (COG6029), YscB (COG6020), YscE (COG6019), YscG (COG6018), YscX (COG6022)
